Organism: Shimwellia blattae DSM 4481 = NBRC 105725. Proteins placed by automatic annotation (unreviewed entries).

Member: apolipoprotein N-acyltransferase (EC 2.3.1.269). Genes: lnt (EBL_c27160, I2BB83)
  N-terminal S-1,2-diacyl-sn-glyceryl-L-cysteinyl-[lipoprotein] + a glycerophospholipid = N-acyl-S-1,2-diacyl-sn-glyceryl-L-cysteinyl-[lipoprotein] + a 2-acyl-sn-glycero-3-phospholipid + H(+) [RHEA:48228]

Pathway: lipoprotein biosynthesis (N-acyl transfer) (protein modification) in Shimwellia blattae DSM 4481 = NBRC 105725.
